Organism: Chitinilyticum piscinae. Proteins placed by automatic annotation (unreviewed entries).

Sub-pathway: heme O from protoheme
Step 1 of 1: heme o synthase (EC 2.5.1.141). Genes: ctaB (INR99_14240, A0A8J7FM70)
  heme b + (2E,6E)-farnesyl diphosphate + H2O = Fe(II)-heme o + diphosphate [RHEA:28070]

Pathway: heme O biosynthesis (porphyrin-containing compound metabolism) in Chitinilyticum piscinae.
